Isopentenyl diphosphate biosynthesis via DXP pathway in Enterobacillus tribolii

Class: Isoprenoid biosynthesis. Proteins placed by automatic annotation (unreviewed entries).

Sub-pathway: isopentenyl diphosphate from 1-deoxy-D-xylulose 5-phosphate
Step 1 of 6: 1-deoxy-D-xylulose-5-phosphate reductoisomerase (EC 1.1.1.267). Genes: dxr (C8D90_10532, A0A370QPR8)
  2-C-methyl-D-erythritol 4-phosphate + NADP(+) = 1-deoxy-D-xylulose 5-phosphate + NADPH + H(+) [RHEA:13717]
Step 2 of 6: 2-C-methyl-D-erythritol 4-phosphate cytidylyltransferase (EC 2.7.7.60). Genes: ispD (C8D90_11382, A0A370Q8D6)
  2-C-methyl-D-erythritol 4-phosphate + CTP + H(+) = 4-CDP-2-C-methyl-D-erythritol + diphosphate [RHEA:13429]
Step 3 of 6: 4-(cytidine 5'-diphospho)-2-C-methyl-D-erythritol kinase (EC 2.7.1.148). Genes: ispE (C8D90_101867, A0A370R4S3)
  4-CDP-2-C-methyl-D-erythritol + ATP = 4-CDP-2-C-methyl-D-erythritol 2-phosphate + ADP + H(+) [RHEA:18437]
Step 4 of 6: 2-C-methyl-D-erythritol 2,4-cyclodiphosphate synthase (EC 4.6.1.12). Genes: ispF (C8D90_11381, A0A370Q8B1)
  4-CDP-2-C-methyl-D-erythritol 2-phosphate = 2-C-methyl-D-erythritol 2,4-cyclic diphosphate + CMP [RHEA:23864]
Step 5 of 6: (E)-4-hydroxy-3-methylbut-2-enyl-diphosphate synthase (flavodoxin) (EC 1.17.7.3). Genes: ispG (C8D90_10636, A0A370QN85)
  (2E)-4-hydroxy-3-methylbut-2-enyl diphosphate + oxidized [flavodoxin] + H2O + 2 H(+) = 2-C-methyl-D-erythritol 2,4-cyclic diphosphate + reduced [flavodoxin] [RHEA:43604]
Step 6 of 6: 4-hydroxy-3-methylbut-2-enyl diphosphate reductase (EC 1.17.7.4). Genes: ispH (C8D90_105155, A0A370QQ38)
  isopentenyl diphosphate + 2 oxidized [2Fe-2S]-[ferredoxin] + H2O = (2E)-4-hydroxy-3-methylbut-2-enyl diphosphate + 2 reduced [2Fe-2S]-[ferredoxin] + 2 H(+) [RHEA:24488]
  dimethylallyl diphosphate + 2 oxidized [2Fe-2S]-[ferredoxin] + H2O = (2E)-4-hydroxy-3-methylbut-2-enyl diphosphate + 2 reduced [2Fe-2S]-[ferredoxin] + 2 H(+) [RHEA:24825]
